Organism: Oryza sativa Japonica Group
Source: PlantRegMap (part 1 of 3)
Method: promoter motif matches that lie in conserved elements or pass the FunTFBS conservation filter

Targets with a functional binding site (FunTFBS) (1934):
LOC_Os08g33620, LOC_Os08g35740, LOC_Os02g46839, LOC_Os02g54200, LOC_Os01g31480, LOC_Os01g70290, LOC_Os08g17610, LOC_Os05g46270, LOC_Os07g08970, LOC_Os11g17360, LOC_Os05g01500, LOC_Os08g32990, LOC_Os02g48530, LOC_Os10g03430, LOC_Os06g36920, LOC_Os07g14750, LOC_Os04g38730, LOC_Os11g38930, LOC_Os05g39260, LOC_Os11g04370, LOC_Os04g23830, LOC_Os09g13230, LOC_Os02g14730, LOC_Os01g35840, LOC_Os10g34810,
LOC_Os12g01430, LOC_Os08g08500, LOC_Os12g24270, LOC_Os07g28880, LOC_Os04g53380, LOC_Os11g29700, LOC_Os01g36930, LOC_Os08g31890, LOC_Os02g43830, LOC_Os01g15850, LOC_Os03g21660, LOC_Os07g40820, LOC_Os09g03400, LOC_Os11g36030, LOC_Os03g05040, LOC_Os07g41380, LOC_Os06g30910, LOC_Os09g32650, LOC_Os03g11270, LOC_Os07g25430, LOC_Os10g05550, LOC_Os02g27580, LOC_Os04g40420, LOC_Os12g42230, LOC_Os08g42390,
LOC_Os08g03990, LOC_Os12g38310, LOC_Os09g29760, LOC_Os11g25750, LOC_Os06g13070, LOC_Os12g37960, LOC_Os06g24160, LOC_Os12g28870, LOC_Os09g33870, LOC_Os05g07620, LOC_Os05g05720, LOC_Os02g58220, LOC_Os12g12950, LOC_Os05g27960, LOC_Os11g05730, LOC_Os07g48480, LOC_Os11g19900, LOC_Os07g45320, LOC_Os01g53500, LOC_Os10g27330, LOC_Os06g36260, LOC_Os12g38880, LOC_Os05g41570, LOC_Os07g42540, LOC_Os12g11620,
LOC_Os06g44640, LOC_Os08g31110, LOC_Os06g49150, LOC_Os07g07670, LOC_Os01g69900, LOC_Os06g28720, LOC_Os07g33520, LOC_Os01g42420, LOC_Os03g25680, LOC_Os03g09300, LOC_Os08g27250, LOC_Os01g28650, LOC_Os02g54410, LOC_Os06g08830, LOC_Os03g57100, LOC_Os02g01200, LOC_Os12g07680, LOC_Os07g45250, LOC_Os01g15300, LOC_Os03g45350, LOC_Os06g11520, LOC_Os03g24890, LOC_Os08g15070, LOC_Os05g02080, LOC_Os02g51400,
LOC_Os06g45370, LOC_Os05g02050, LOC_Os03g43580, LOC_Os02g44599, LOC_Os06g01190, LOC_Os09g25450, LOC_Os07g36890, LOC_Os02g27080, LOC_Os09g28940, LOC_Os12g35580, LOC_Os08g07640, LOC_Os06g04010, LOC_Os05g10590, LOC_Os05g38210, LOC_Os05g14310, LOC_Os02g57980, LOC_Os03g48050, LOC_Os10g10020, LOC_Os06g45670, LOC_Os07g49230, LOC_Os11g12590, LOC_Os03g36419, LOC_Os05g36150, LOC_Os01g50730, LOC_Os04g58600,
LOC_Os05g50910, LOC_Os06g07960, LOC_Os02g10794, LOC_Os07g07740, LOC_Os08g02400, LOC_Os04g54630, LOC_Os01g18730, LOC_Os05g38700, LOC_Os11g37010, LOC_Os11g26830, LOC_Os09g03690, LOC_Os03g22610, LOC_Os09g38500, LOC_Os03g28920, LOC_Os09g36530, LOC_Os11g27380, LOC_Os03g30440, LOC_Os04g46610, LOC_Os01g48490, LOC_Os09g37006, LOC_Os03g51670, LOC_Os06g12000, LOC_Os07g45360, LOC_Os05g41110, LOC_Os03g63700,
LOC_Os03g59650, LOC_Os03g61600, LOC_Os11g30030, LOC_Os12g04860, LOC_Os10g41730, LOC_Os04g16670, LOC_Os08g19170, LOC_Os03g25250, LOC_Os01g61410, LOC_Os07g42170, LOC_Os03g01540, LOC_Os01g53070, LOC_Os09g24320, LOC_Os04g34984, LOC_Os05g14990, LOC_Os10g27000, LOC_Os08g33720, LOC_Os08g06050, LOC_Os10g01710, LOC_Os06g33210, LOC_Os03g31790, LOC_Os01g35990, LOC_Os02g52720, LOC_Os04g21650, LOC_Os03g02980,
LOC_Os03g59560, LOC_Os07g28290, LOC_Os12g04880, LOC_Os03g48600, LOC_Os08g36840, LOC_Os01g45460, LOC_Os10g04010, LOC_Os04g56600, LOC_Os12g06780, LOC_Os01g34260, LOC_Os09g19734, LOC_Os03g52010, LOC_Os04g43700, LOC_Os06g46570, LOC_Os11g38170, LOC_Os02g19580, LOC_Os01g39250, LOC_Os07g12630, LOC_Os11g17480, LOC_Os08g24740, LOC_Os04g50750, LOC_Os05g31420, LOC_Os01g46210, LOC_Os09g21100, LOC_Os10g20235,
LOC_Os03g13640, LOC_Os12g14720, LOC_Os08g05550, LOC_Os06g04830, LOC_Os03g05420, LOC_Os04g44170, LOC_Os08g39174, LOC_Os08g15450, LOC_Os04g12480, LOC_Os01g19894, LOC_Os09g23740, LOC_Os12g07730, LOC_Os12g32820, LOC_Os01g60480, LOC_Os05g02400, LOC_Os02g15360, LOC_Os03g61890, LOC_Os03g48490, LOC_Os10g02980, LOC_Os04g27410, LOC_Os07g08190, LOC_Os03g06510, LOC_Os03g58740, LOC_Os06g37280, LOC_Os10g38420,
LOC_Os04g39700, LOC_Os02g49080, LOC_Os07g04750, LOC_Os05g48422, LOC_Os03g20350, LOC_Os03g61560, LOC_Os02g01920, LOC_Os09g22020, LOC_Os10g10214, LOC_Os01g09720, LOC_Os10g26700, LOC_Os03g37700, LOC_Os01g64590, LOC_Os06g06420, LOC_Os03g22740, LOC_Os05g08740, LOC_Os09g38060, LOC_Os04g52725, LOC_Os05g24170, LOC_Os04g40500, LOC_Os08g37800, LOC_Os02g12570, LOC_Os03g60630, LOC_Os01g62640, LOC_Os06g08510,
LOC_Os03g41612, LOC_Os04g53994, LOC_Os10g21479, LOC_Os08g31210, LOC_Os09g26740, LOC_Os05g09460, LOC_Os02g09810, LOC_Os05g28320, LOC_Os01g13250, LOC_Os06g02510, LOC_Os01g12910, LOC_Os03g42880, LOC_Os08g39900, LOC_Os05g33680, LOC_Os04g43650, LOC_Os01g12890, LOC_Os12g01010, LOC_Os08g02340, LOC_Os02g30624, LOC_Os06g02270, LOC_Os12g17770, LOC_Os03g02890, LOC_Os11g35300, LOC_Os07g39530, LOC_Os05g32310,
LOC_Os04g04254, LOC_Os01g71660, LOC_Os11g40140, LOC_Os08g11650, LOC_Os07g37490, LOC_Os06g44660, LOC_Os06g48630, LOC_Os08g26860, LOC_Os08g44480, LOC_Os03g26070, LOC_Os04g49530, LOC_Os12g02550, LOC_Os03g48380, LOC_Os02g01720, LOC_Os02g33890, LOC_Os03g40550, LOC_Os11g40520, LOC_Os02g50290, LOC_Os06g42205, LOC_Os12g29140, LOC_Os08g03640, LOC_Os12g05640, LOC_Os01g46650, LOC_Os02g20870, LOC_Os08g29900,
LOC_Os11g38390, LOC_Os09g38370, LOC_Os05g19520, LOC_Os10g26070, LOC_Os02g15130, LOC_Os03g52700, LOC_Os11g29190, LOC_Os04g45750, LOC_Os12g37090, LOC_Os07g46300, LOC_Os07g30620, LOC_Os05g42340, LOC_Os11g13830, LOC_Os04g46894, LOC_Os01g61630, LOC_Os10g32820, LOC_Os05g15600, LOC_Os02g04420, LOC_Os11g05980, LOC_Os07g29200, LOC_Os03g11990, LOC_Os07g46420, LOC_Os04g57490, LOC_Os07g06240, LOC_Os06g05080,
LOC_Os06g34640, LOC_Os01g16020, LOC_Os12g32200, LOC_Os04g33470, LOC_Os06g36930, LOC_Os11g01090, LOC_Os07g01930, LOC_Os10g13380, LOC_Os11g01660, LOC_Os11g38100, LOC_Os03g11720, LOC_Os05g45560, LOC_Os01g39100, LOC_Os03g04390, LOC_Os08g06130, LOC_Os06g11110, LOC_Os11g32390, LOC_Os11g28210, LOC_Os01g55070, LOC_Os07g30240, LOC_Os08g09900, LOC_Os07g31690, LOC_Os01g10650, LOC_Os06g38764, LOC_Os09g37770,
LOC_Os03g46440, LOC_Os03g50220, LOC_Os12g43370, LOC_Os06g07580, LOC_Os02g34950, LOC_Os02g28700, LOC_Os12g40860, LOC_Os07g38670, LOC_Os06g37020, LOC_Os12g01220, LOC_Os07g36130, LOC_Os09g20600, LOC_Os05g51119, LOC_Os04g39160, LOC_Os12g03270, LOC_Os09g26900, LOC_Os10g30130, LOC_Os08g05290, LOC_Os04g46620, LOC_Os02g03590, LOC_Os01g34620, LOC_Os09g39034, LOC_Os01g21860, LOC_Os02g08370, LOC_Os04g33040,
LOC_Os12g08680, LOC_Os04g40130, LOC_Os01g08680, LOC_Os02g35520, LOC_Os05g40730, LOC_Os06g48350, LOC_Os02g35110, LOC_Os01g43860, LOC_Os09g27240, LOC_Os10g07340, LOC_Os01g20190, LOC_Os01g42210, LOC_Os12g01090, LOC_Os02g11940, LOC_Os04g32610, LOC_Os01g25610, LOC_Os10g27060, LOC_Os12g26190, LOC_Os04g29380, LOC_Os12g13370, LOC_Os10g37520, LOC_Os10g32550, LOC_Os07g22840, LOC_Os01g41040, LOC_Os11g22760,
LOC_Os07g13900, LOC_Os04g42200, LOC_Os02g34350, LOC_Os03g60240, LOC_Os08g37960, LOC_Os01g43500, LOC_Os06g14190, LOC_Os04g42490, LOC_Os07g12400, LOC_Os03g45180, LOC_Os01g56720, LOC_Os07g08170, LOC_Os01g10260, LOC_Os01g56120, LOC_Os03g49220, LOC_Os06g01860, LOC_Os03g24250, LOC_Os02g56750, LOC_Os06g40220, LOC_Os06g17130, LOC_Os01g09246, LOC_Os08g17655, LOC_Os01g11740, LOC_Os08g38690, LOC_Os03g28310,
LOC_Os04g16230, LOC_Os03g22460, LOC_Os02g13190, LOC_Os01g42510, LOC_Os09g34910, LOC_Os03g22410, LOC_Os03g29910, LOC_Os05g05240, LOC_Os06g42840, LOC_Os12g18080, LOC_Os12g43140, LOC_Os10g37430, LOC_Os08g22354, LOC_Os03g51790, LOC_Os02g35300, LOC_Os02g12330, LOC_Os09g01620, LOC_Os08g06830, LOC_Os01g54910, LOC_Os03g52680, LOC_Os01g60790, LOC_Os02g52280, LOC_Os02g36810, LOC_Os09g16000, LOC_Os10g28640,
LOC_Os08g02670, LOC_Os02g57990, LOC_Os06g45360, LOC_Os01g41740, LOC_Os11g26795, LOC_Os01g13730, LOC_Os04g48240, LOC_Os10g35580, LOC_Os04g57480, LOC_Os05g43590, LOC_Os06g39650, LOC_Os07g26240, LOC_Os06g24460, LOC_Os04g58480, LOC_Os01g58410, LOC_Os04g10140, LOC_Os07g46620, LOC_Os02g07180, LOC_Os12g41620, LOC_Os11g05400, LOC_Os05g27940, LOC_Os11g45290, LOC_Os06g20130, LOC_Os03g26760, LOC_Os04g48720,
LOC_Os02g06370, LOC_Os12g03990, LOC_Os04g49520, LOC_Os11g38150, LOC_Os12g33180, LOC_Os12g23990, LOC_Os03g12960, LOC_Os04g52340, LOC_Os07g32530, LOC_Os12g07480, LOC_Os04g10230, LOC_Os11g36070, LOC_Os01g06350, LOC_Os07g01920, LOC_Os03g41879, LOC_Os03g42720, LOC_Os04g02100, LOC_Os06g12160, LOC_Os08g08910, LOC_Os05g15120, LOC_Os01g04110, LOC_Os05g10290, LOC_Os03g52400, LOC_Os11g27710, LOC_Os02g14900,
LOC_Os01g08960, LOC_Os05g43174, LOC_Os03g48850, LOC_Os04g58055, LOC_Os10g30930, LOC_Os03g01910, LOC_Os08g43640, LOC_Os05g14710, LOC_Os02g46956, LOC_Os05g42120, LOC_Os09g17870, LOC_Os12g41880, LOC_Os03g26800, LOC_Os06g13170, LOC_Os11g18020, LOC_Os06g02160, LOC_Os01g10780, LOC_Os02g25930, LOC_Os02g54810, LOC_Os06g09060, LOC_Os07g19190, LOC_Os05g44060, LOC_Os02g51830, LOC_Os06g47100, LOC_Os02g18490,
LOC_Os01g23970, LOC_Os11g47260, LOC_Os04g15780, LOC_Os06g20440, LOC_Os10g40390, LOC_Os09g20820, LOC_Os04g35250, LOC_Os07g41730, LOC_Os04g38630, LOC_Os03g11980, LOC_Os01g12270, LOC_Os12g07010, LOC_Os02g46130, LOC_Os04g52740, LOC_Os01g40320, LOC_Os12g18550, LOC_Os08g02030, LOC_Os11g05130, LOC_Os03g63260, LOC_Os12g37710, LOC_Os02g53169, LOC_Os03g45440, LOC_Os10g06700, LOC_Os11g34330, LOC_Os10g28260,
LOC_Os01g58350, LOC_Os10g06730, LOC_Os03g11600, LOC_Os03g16824, LOC_Os11g42450, LOC_Os08g13860, LOC_Os11g32620, LOC_Os01g65970, LOC_Os10g32570, LOC_Os02g10280, LOC_Os01g63570, LOC_Os03g10670, LOC_Os11g25400, LOC_Os05g46300, LOC_Os11g07480, LOC_Os01g21585, LOC_Os03g11690, LOC_Os01g19260, LOC_Os02g09710, LOC_Os06g14490, LOC_Os04g43580, LOC_Os01g05800, LOC_Os10g27450, LOC_Os02g58500, LOC_Os02g22460,
LOC_Os01g10060, LOC_Os05g35650, LOC_Os08g30830, LOC_Os05g47640, LOC_Os10g05500, LOC_Os01g16890, LOC_Os08g32940, LOC_Os03g17610, LOC_Os08g07300, LOC_Os10g18520, LOC_Os02g14860, LOC_Os04g34050, LOC_Os03g19470, LOC_Os06g04780, LOC_Os03g34270, LOC_Os05g44916, LOC_Os01g74600, LOC_Os12g13600, LOC_Os01g53840, LOC_Os11g35830, LOC_Os03g01620, LOC_Os01g69190, LOC_Os07g03160, LOC_Os03g01360, LOC_Os03g56610,
LOC_Os10g37420, LOC_Os05g51830, LOC_Os05g35900, LOC_Os06g08380, LOC_Os04g11660, LOC_Os08g01130, LOC_Os07g07094, LOC_Os07g25420, LOC_Os03g63910, LOC_Os02g04430, LOC_Os12g15470, LOC_Os02g37810, LOC_Os03g01222, LOC_Os01g17000, LOC_Os03g24170, LOC_Os02g01340, LOC_Os12g07990, LOC_Os02g12290, LOC_Os06g34620, LOC_Os02g35060, LOC_Os10g01540, LOC_Os10g38760, LOC_Os02g08180, LOC_Os08g01930, LOC_Os04g39000,
LOC_Os05g37490, LOC_Os01g31124, LOC_Os06g16560, LOC_Os06g20500, LOC_Os07g37820, LOC_Os03g53720, LOC_Os02g56910, LOC_Os12g25190, LOC_Os01g70100, LOC_Os10g25770, LOC_Os02g09510, LOC_Os09g36250, LOC_Os03g60380, LOC_Os06g28970, LOC_Os02g35250, LOC_Os05g38219, LOC_Os04g01290, LOC_Os07g42610, LOC_Os03g52280, LOC_Os05g49230, LOC_Os04g30070, LOC_Os09g20530, LOC_Os08g19850, LOC_Os05g22370, LOC_Os10g26410,
LOC_Os03g01530, LOC_Os01g34200, LOC_Os03g61340, LOC_Os11g39670, LOC_Os05g40820, LOC_Os02g14929, LOC_Os01g32560, LOC_Os11g06670, LOC_Os12g17230, LOC_Os10g27174, LOC_Os01g56590, LOC_Os03g57290, LOC_Os11g31820, LOC_Os05g08760, LOC_Os03g15010, LOC_Os01g46710, LOC_Os12g43610, LOC_Os03g21070, LOC_Os12g32210, LOC_Os11g14530, LOC_Os05g40720, LOC_Os04g23210, LOC_Os03g18840, LOC_Os07g37550, LOC_Os05g49740,
LOC_Os08g14310, LOC_Os12g35270, LOC_Os01g51060, LOC_Os06g28870, LOC_Os11g29274, LOC_Os02g03250, LOC_Os12g21870, LOC_Os01g18680, LOC_Os08g06870, LOC_Os10g42520, LOC_Os05g02560, LOC_Os10g41660, LOC_Os09g21260, LOC_Os10g29130, LOC_Os03g57300, LOC_Os09g29170, LOC_Os09g36982, LOC_Os06g09380, LOC_Os05g44550, LOC_Os01g43250, LOC_Os01g67550, LOC_Os02g30060, LOC_Os05g08414, LOC_Os06g34880, LOC_Os12g42180,
LOC_Os06g43120, LOC_Os09g10630, LOC_Os07g44730, LOC_Os01g67500, LOC_Os11g30590, LOC_Os03g26030, LOC_Os11g29230, LOC_Os05g39910, LOC_Os03g10010, LOC_Os02g20880, LOC_Os09g15530, LOC_Os09g02690, LOC_Os12g07240, LOC_Os04g10214, LOC_Os06g03920, LOC_Os08g02130, LOC_Os02g20844, LOC_Os04g58340, LOC_Os03g59460, LOC_Os01g36720, LOC_Os03g25260, LOC_Os07g10180, LOC_Os01g28570, LOC_Os12g40560, LOC_Os03g38650,
LOC_Os02g49780, LOC_Os03g61790, LOC_Os12g39830, LOC_Os06g02770, LOC_Os04g20180, LOC_Os06g09400, LOC_Os03g22450, LOC_Os06g01470, LOC_Os08g06070, LOC_Os10g23230, LOC_Os09g12580, LOC_Os10g31740, LOC_Os08g19310, LOC_Os02g01810, LOC_Os05g38870, LOC_Os03g36910, LOC_Os02g32570, LOC_Os07g48350, LOC_Os10g24860, LOC_Os11g22230, LOC_Os06g50000, LOC_Os05g31390, LOC_Os01g59990, LOC_Os08g30560, LOC_Os09g39390,
LOC_Os07g29140, LOC_Os09g04480, LOC_Os11g07530, LOC_Os12g06380, LOC_Os01g18584, LOC_Os03g11040, LOC_Os04g02160, LOC_Os09g29750, LOC_Os06g34690, LOC_Os04g35390, LOC_Os04g39220, LOC_Os09g32169, LOC_Os06g47310, LOC_Os10g06540, LOC_Os10g40190, LOC_Os09g17040, LOC_Os08g31740, LOC_Os04g11860, LOC_Os05g41100, LOC_Os10g28820, LOC_Os12g08050, LOC_Os01g01580, LOC_Os11g39110, LOC_Os01g42980, LOC_Os10g42170,
LOC_Os12g37870, LOC_Os10g30270, LOC_Os05g46570, LOC_Os10g05800, LOC_Os02g45580, LOC_Os12g15560, LOC_Os11g31200, LOC_Os08g44420, LOC_Os06g20470, LOC_Os07g25560, LOC_Os12g01750, LOC_Os12g41570, LOC_Os03g05570, LOC_Os10g36760, LOC_Os02g49260, LOC_Os03g51900, LOC_Os05g12330, LOC_Os12g08720, LOC_Os04g30230, LOC_Os02g41940, LOC_Os03g61540, LOC_Os10g23940, LOC_Os09g31060, LOC_Os07g24370, LOC_Os03g63250,
LOC_Os12g24240, LOC_Os05g08460, LOC_Os09g18010, LOC_Os05g36050, LOC_Os02g52290, LOC_Os02g01910, LOC_Os12g34850, LOC_Os03g48960, LOC_Os11g35070, LOC_Os09g28150, LOC_Os08g42540, LOC_Os03g61970, LOC_Os07g36260, LOC_Os11g09418, LOC_Os04g46430, LOC_Os03g49650, LOC_Os05g03510, LOC_Os06g42710, LOC_Os01g07050, LOC_Os02g39370, LOC_Os04g33770, LOC_Os08g17770, LOC_Os03g48830, LOC_Os04g51009, LOC_Os10g39520,
LOC_Os03g52760, LOC_Os07g12650, LOC_Os02g44124, LOC_Os04g43790, LOC_Os03g49240, LOC_Os09g25865, LOC_Os06g37430, LOC_Os03g54063, LOC_Os10g23100, LOC_Os01g40820, LOC_Os03g15350, LOC_Os08g06880, LOC_Os01g44180, LOC_Os04g52700, LOC_Os03g14270, LOC_Os03g56241, LOC_Os02g34900, LOC_Os01g12780, LOC_Os12g40550, LOC_Os01g60500, LOC_Os03g42010, LOC_Os03g26960, LOC_Os02g46320, LOC_Os02g43930, LOC_Os07g49020,
LOC_Os07g10300, LOC_Os12g22870, LOC_Os07g06060, LOC_Os04g36880, LOC_Os01g36860, LOC_Os02g33090, LOC_Os05g03030, LOC_Os03g41740, LOC_Os12g01240, LOC_Os07g36340, LOC_Os02g48160, LOC_Os01g10340, LOC_Os06g01460, LOC_Os03g38860, LOC_Os03g02150, LOC_Os05g50650, LOC_Os03g30650, LOC_Os01g01115, LOC_Os12g31830, LOC_Os05g08350, LOC_Os11g36570, LOC_Os02g57180, LOC_Os10g41810, LOC_Os05g13790, LOC_Os11g36800,
LOC_Os11g06370, LOC_Os03g44720, LOC_Os01g68390, LOC_Os05g28860, LOC_Os01g01900, LOC_Os06g17950, LOC_Os05g50810, LOC_Os03g41419, LOC_Os04g10219, LOC_Os01g10480, LOC_Os04g55700, LOC_Os01g06290, LOC_Os07g40030, LOC_Os09g09380, LOC_Os05g37884, LOC_Os02g53880, LOC_Os06g22690, LOC_Os03g06980, LOC_Os11g17290, LOC_Os03g19960, LOC_Os03g18830, LOC_Os02g12100, LOC_Os03g63400, LOC_Os06g10690, LOC_Os07g14680,
LOC_Os09g36420, LOC_Os06g06900, LOC_Os12g37110, ChrSy.fgenesh.gene.28, LOC_Os07g48300, LOC_Os08g37140, LOC_Os01g40830, LOC_Os01g27710, LOC_Os03g04750, LOC_Os07g49530, LOC_Os01g68450, LOC_Os04g43550, LOC_Os05g46380, LOC_Os12g18140, LOC_Os08g40890, LOC_Os01g13720, LOC_Os02g02790, LOC_Os08g41840, LOC_Os06g12080, LOC_Os02g49130, LOC_Os04g58400, LOC_Os03g02310, LOC_Os06g13680, LOC_Os04g28060, LOC_Os11g19180,
LOC_Os01g53630, LOC_Os03g39700, LOC_Os08g13690, LOC_Os03g50500, LOC_Os01g46800, LOC_Os03g06760, LOC_Os03g11330, LOC_Os02g07310, LOC_Os10g36480, LOC_Os07g06760, LOC_Os03g44890, LOC_Os05g31290, LOC_Os07g46450, LOC_Os03g24540, LOC_Os05g34130, LOC_Os11g12800, LOC_Os06g48510, LOC_Os10g28380, LOC_Os02g51050, LOC_Os03g54860, LOC_Os09g39790, LOC_Os06g42730, LOC_Os07g24170, LOC_Os05g38520, LOC_Os07g22210,
LOC_Os04g41350, LOC_Os10g25200, LOC_Os01g12870, LOC_Os02g43510, LOC_Os02g19540, LOC_Os11g35762, LOC_Os06g49710, LOC_Os09g08430, LOC_Os12g06120, LOC_Os04g42270, LOC_Os03g08140, LOC_Os11g08520, LOC_Os01g19190, LOC_Os11g39820, LOC_Os08g23440, LOC_Os11g04740, LOC_Os11g40480, LOC_Os08g08060, LOC_Os07g44360, LOC_Os10g28760, LOC_Os11g39770, LOC_Os08g41540, LOC_Os06g23380, LOC_Os08g19110, LOC_Os05g05520,
LOC_Os07g49220, LOC_Os03g30680, LOC_Os01g42690, LOC_Os10g03530, LOC_Os04g44270, LOC_Os05g47510, LOC_Os10g25260, LOC_Os02g04460, LOC_Os10g10140, LOC_Os02g45630, LOC_Os03g38500, LOC_Os07g44630, LOC_Os03g24180, LOC_Os04g41510, LOC_Os05g25480, LOC_Os06g12110, LOC_Os03g01900, LOC_Os11g31020, LOC_Os03g63690, LOC_Os02g08160, LOC_Os03g18220, LOC_Os08g41910, LOC_Os03g10960, LOC_Os12g11840, LOC_Os07g39720,
LOC_Os03g04410, LOC_Os12g38000, LOC_Os01g57660, LOC_Os06g13220, LOC_Os02g14150, LOC_Os05g43050, LOC_Os08g28870, LOC_Os06g09210, LOC_Os01g07160, LOC_Os03g51040, LOC_Os03g37030, LOC_Os07g19390, LOC_Os05g10754, LOC_Os07g23460, LOC_Os07g31000, LOC_Os12g35390, LOC_Os12g31820, LOC_Os07g32670, LOC_Os08g30870, LOC_Os01g53250, LOC_Os05g41710, LOC_Os02g29220, LOC_Os10g36090, LOC_Os07g22024, LOC_Os09g15540,
LOC_Os03g06160, LOC_Os11g16420, LOC_Os05g39500, LOC_Os03g03530, LOC_Os01g41410, LOC_Os06g07270, LOC_Os06g06410, LOC_Os06g43790, LOC_Os01g58230, LOC_Os02g19280, LOC_Os11g07540, LOC_Os05g34220, LOC_Os02g46440, LOC_Os01g02860, LOC_Os09g19950, LOC_Os07g30220, LOC_Os04g28010, LOC_Os11g35490, LOC_Os05g27900, LOC_Os01g04130, LOC_Os06g39480, LOC_Os08g19930, LOC_Os09g21900, LOC_Os04g41300, LOC_Os03g27110,
LOC_Os07g32950, LOC_Os12g41190, LOC_Os01g62480, LOC_Os01g15510, LOC_Os11g03140, LOC_Os04g53600, LOC_Os05g13804, LOC_Os03g57090, LOC_Os01g17150, LOC_Os07g39660, LOC_Os11g14170, LOC_Os03g06900, LOC_Os06g39410, LOC_Os05g39200, LOC_Os07g23430, LOC_Os12g35080, LOC_Os02g50372, LOC_Os09g11230, LOC_Os05g41000, LOC_Os03g08660, LOC_Os01g23180, LOC_Os08g17920, LOC_Os01g08770, LOC_Os02g21460, LOC_Os05g38750,
LOC_Os09g07040, LOC_Os01g62620, LOC_Os09g32540, LOC_Os09g07050, LOC_Os11g47860, LOC_Os02g53950, LOC_Os03g05520, LOC_Os06g22370, LOC_Os12g23340, LOC_Os01g21850, LOC_Os01g57480, LOC_Os04g59360, LOC_Os04g36630, LOC_Os04g47430, LOC_Os07g49510, LOC_Os10g28430, LOC_Os12g29970, LOC_Os05g02030, LOC_Os03g59700, LOC_Os07g49200, LOC_Os07g48700, LOC_Os11g30040, LOC_Os11g05590, LOC_Os12g02880, LOC_Os12g35490,
LOC_Os05g28190, LOC_Os06g09630, LOC_Os09g39950, LOC_Os11g27560, LOC_Os06g14960, LOC_Os09g36050, LOC_Os04g38700, LOC_Os05g44950, LOC_Os08g13600, LOC_Os01g07120, LOC_Os03g27710, LOC_Os02g57170, LOC_Os11g47300, LOC_Os05g38490, LOC_Os08g39600, LOC_Os02g24750, LOC_Os03g32630, ChrSy.fgenesh.gene.30, LOC_Os08g27150, LOC_Os01g08830, LOC_Os02g50370, LOC_Os07g36810, LOC_Os04g45650, LOC_Os02g09100, LOC_Os08g31180,
LOC_Os06g47950, LOC_Os12g38610, LOC_Os07g45300, LOC_Os05g36320, LOC_Os12g03790, LOC_Os02g55020, LOC_Os05g02110, LOC_Os01g43510, LOC_Os02g08060, LOC_Os03g32526, LOC_Os03g43900, LOC_Os07g25070, LOC_Os07g06610, LOC_Os02g28140, LOC_Os03g15560, LOC_Os07g43140, LOC_Os06g21330, LOC_Os12g05394, LOC_Os05g41120, LOC_Os06g45780, LOC_Os11g46180, LOC_Os07g18140, LOC_Os05g10360, LOC_Os08g35130, LOC_Os01g17065,
LOC_Os12g10810, LOC_Os05g40290, LOC_Os07g26974, LOC_Os05g27950, LOC_Os10g35750, LOC_Os10g36490, LOC_Os12g27060, LOC_Os06g50870, LOC_Os05g44330, LOC_Os01g52390, LOC_Os02g36800, LOC_Os05g07050, LOC_Os02g25490, LOC_Os02g32780, LOC_Os01g09665, LOC_Os04g10460, LOC_Os10g30760, LOC_Os09g19940, LOC_Os08g40615, LOC_Os06g12070, LOC_Os01g45850, LOC_Os10g42404, LOC_Os05g25510, LOC_Os02g55950, LOC_Os01g61420,
LOC_Os01g31810, LOC_Os08g05460, LOC_Os08g37310, LOC_Os03g57530, LOC_Os06g07896, LOC_Os12g34360, LOC_Os04g12790, LOC_Os10g32580, LOC_Os06g07140, LOC_Os05g13870, LOC_Os10g28130, LOC_Os03g05160, LOC_Os02g02030, LOC_Os10g41770, LOC_Os12g41320, LOC_Os02g01990, LOC_Os03g53400, LOC_Os01g06990, LOC_Os07g02290, LOC_Os01g58870, LOC_Os12g10450, LOC_Os12g04160, LOC_Os12g18210, LOC_Os09g01160, LOC_Os10g02830,
LOC_Os06g19854, LOC_Os05g48750, LOC_Os02g13530, LOC_Os02g17450, LOC_Os11g03180, LOC_Os03g50350, LOC_Os09g26780, LOC_Os06g46010, LOC_Os09g30360, LOC_Os01g24590, LOC_Os06g40120, LOC_Os12g42090, LOC_Os08g43360, LOC_Os11g30300, LOC_Os09g32750, LOC_Os06g30850, LOC_Os08g06220, LOC_Os02g41980, LOC_Os02g35260, LOC_Os04g58350, LOC_Os01g05250, LOC_Os08g02380, LOC_Os06g48280, LOC_Os02g21580, LOC_Os01g67530,
LOC_Os02g54720, LOC_Os03g35420, LOC_Os03g42040, LOC_Os02g38180, LOC_Os04g21470, LOC_Os02g01410, LOC_Os06g47550, LOC_Os10g30640, LOC_Os04g57860, LOC_Os08g19790, LOC_Os07g40510, LOC_Os04g33120, LOC_Os03g50364, LOC_Os02g57000, LOC_Os08g01840, LOC_Os09g15150, LOC_Os02g52934, LOC_Os05g40430, LOC_Os05g12490, LOC_Os03g30220, LOC_Os08g09100, LOC_Os06g47210, LOC_Os01g12220, LOC_Os04g47010, LOC_Os10g39900,
LOC_Os07g02240, LOC_Os08g31080, LOC_Os02g09690, LOC_Os01g12540, LOC_Os03g24880, LOC_Os10g26730, LOC_Os06g39510, LOC_Os05g02410, LOC_Os11g30450, LOC_Os04g15790, LOC_Os03g34040, LOC_Os08g41810, LOC_Os05g43240, LOC_Os02g03540, LOC_Os12g13460, LOC_Os07g25210, LOC_Os03g27880, LOC_Os01g51770, LOC_Os07g25360, LOC_Os05g14840, LOC_Os07g03200, LOC_Os02g15370, LOC_Os08g08050, LOC_Os04g18830, LOC_Os01g15800,
LOC_Os05g37920, LOC_Os10g03850, LOC_Os02g09900, LOC_Os04g32760, LOC_Os02g15610, LOC_Os04g40840, LOC_Os02g56990, LOC_Os04g56939, LOC_Os02g41650, LOC_Os03g58640, LOC_Os02g52900, LOC_Os03g07850, LOC_Os12g10640, LOC_Os02g51840, LOC_Os08g27630, LOC_Os01g12610, LOC_Os03g25080, LOC_Os09g03250, LOC_Os03g03390, LOC_Os07g45194, LOC_Os03g52870, LOC_Os03g09030, LOC_Os03g50380, LOC_Os06g05140, LOC_Os01g61350,
LOC_Os01g67314, LOC_Os09g28820, LOC_Os06g50630, LOC_Os08g30690, LOC_Os12g38110, LOC_Os08g29180, LOC_Os12g31490, LOC_Os04g52240, LOC_Os04g16190, LOC_Os06g08740, LOC_Os06g10310, LOC_Os02g44690, LOC_Os01g12700, LOC_Os12g06800, LOC_Os08g33460, LOC_Os08g10400, LOC_Os11g31680, LOC_Os03g47260, LOC_Os01g39136, LOC_Os01g10350, LOC_Os02g26140, LOC_Os12g36740, LOC_Os11g26210, LOC_Os02g19040, LOC_Os05g15370,
LOC_Os09g08330, LOC_Os11g41820, LOC_Os03g02420, LOC_Os11g25130, LOC_Os10g36750, LOC_Os03g41662, LOC_Os04g56810, LOC_Os05g32530, LOC_Os11g40230, LOC_Os04g14980, LOC_Os01g59610, LOC_Os11g40740, LOC_Os08g05540, LOC_Os01g68545, LOC_Os01g43020, LOC_Os02g10050, LOC_Os03g50520, LOC_Os06g45970, LOC_Os06g42824, LOC_Os08g36470, LOC_Os06g07660, LOC_Os12g43300, LOC_Os01g42630, LOC_Os01g13590, LOC_Os11g10880,
LOC_Os05g12808, LOC_Os08g30360, LOC_Os06g08300, LOC_Os02g18150, LOC_Os12g22160, LOC_Os05g08920, LOC_Os04g02940, LOC_Os03g60780, LOC_Os04g24950, LOC_Os04g47140, LOC_Os01g08820, LOC_Os09g09580, LOC_Os03g01890, LOC_Os11g08590, LOC_Os01g66020, LOC_Os10g27190, LOC_Os02g58520, LOC_Os02g02730, LOC_Os11g29390, LOC_Os09g16140, LOC_Os02g16529, LOC_Os04g45280, LOC_Os03g27550, LOC_Os04g09330, LOC_Os11g04295,
LOC_Os07g32412, LOC_Os10g34180, LOC_Os06g34810, LOC_Os03g29740, LOC_Os04g22420, LOC_Os04g42990, LOC_Os07g41800, LOC_Os11g07470, LOC_Os08g02904, LOC_Os09g27734, LOC_Os11g19810, LOC_Os06g49505, LOC_Os12g35990, LOC_Os12g34854, LOC_Os01g05680, LOC_Os12g42920, LOC_Os07g29810, LOC_Os11g15610, LOC_Os03g55014, LOC_Os05g40020, LOC_Os06g48660, LOC_Os01g04730, LOC_Os02g30840, LOC_Os06g16040, LOC_Os07g25710,
LOC_Os11g25440, LOC_Os06g30390, LOC_Os12g02950, LOC_Os05g48120, LOC_Os11g14230, LOC_Os11g32990, LOC_Os02g54040, LOC_Os02g26730, LOC_Os02g56980, LOC_Os01g64880, LOC_Os07g41210, LOC_Os11g37730, LOC_Os02g30630, LOC_Os10g08570, LOC_Os12g06290, LOC_Os08g40170, LOC_Os12g09680, LOC_Os05g06250, LOC_Os02g45080, LOC_Os07g43970, LOC_Os03g03140, LOC_Os05g08040, LOC_Os12g18130, LOC_Os08g42920, LOC_Os06g45390,
LOC_Os09g09790, LOC_Os04g45440, LOC_Os12g23350, LOC_Os02g56014, LOC_Os11g32870, LOC_Os11g42840, LOC_Os12g01230, LOC_Os12g10920, LOC_Os09g37290, LOC_Os05g08400, LOC_Os06g44250, LOC_Os07g17490, LOC_Os09g15320, LOC_Os02g05620, LOC_Os03g03470, LOC_Os02g35950, LOC_Os01g08020, LOC_Os02g32730, LOC_Os01g25100, LOC_Os02g35830, LOC_Os11g05880, LOC_Os02g05050, LOC_Os02g33980, LOC_Os02g04550, LOC_Os04g43400,
LOC_Os10g23204, LOC_Os02g03000, LOC_Os01g68400, LOC_Os03g27040, LOC_Os10g16810, LOC_Os04g42530, LOC_Os03g14400, LOC_Os11g31430, LOC_Os02g24134, LOC_Os06g09950, LOC_Os02g07450, LOC_Os07g01580, LOC_Os06g20050, LOC_Os02g49620, LOC_Os02g40430, LOC_Os06g36710, LOC_Os07g39900, LOC_Os12g32240, LOC_Os06g49350, LOC_Os07g27000, LOC_Os09g02370, LOC_Os12g43730, LOC_Os09g31050, LOC_Os07g12660, LOC_Os04g29850

Regulon: LOC_Os04g46240 targets
Family: ERF
